Regulon: Tp57577_TGAC_v2_gene31969 targets (part 1 of 2)
Species: Trifolium pratense
Database: PlantRegMap
Method: promoter scan with the factor's binding motif, no further support

Genes with the motif in their promoter (1912):
Tp57577_TGAC_v2_gene5467, Tp57577_TGAC_v2_gene3008, Tp57577_TGAC_v2_gene31942, Tp57577_TGAC_v2_gene22203, Tp57577_TGAC_v2_gene21453, Tp57577_TGAC_v2_gene15339, Tp57577_TGAC_v2_gene6238, Tp57577_TGAC_v2_gene33814, Tp57577_TGAC_v2_gene29946, Tp57577_TGAC_v2_gene39500, Tp57577_TGAC_v2_gene40401, Tp57577_TGAC_v2_gene14913, Tp57577_TGAC_v2_gene18856, Tp57577_TGAC_v2_gene11566, Tp57577_TGAC_v2_gene5436, Tp57577_TGAC_v2_gene2152, Tp57577_TGAC_v2_gene10920, Tp57577_TGAC_v2_gene32769, Tp57577_TGAC_v2_gene20986, Tp57577_TGAC_v2_gene10361, Tp57577_TGAC_v2_gene15619, Tp57577_TGAC_v2_gene23423, Tp57577_TGAC_v2_gene21036, Tp57577_TGAC_v2_gene37494, Tp57577_TGAC_v2_gene14859,
Tp57577_TGAC_v2_gene8656, Tp57577_TGAC_v2_gene1680, Tp57577_TGAC_v2_gene5819, Tp57577_TGAC_v2_gene6019, Tp57577_TGAC_v2_gene168, Tp57577_TGAC_v2_gene24078, Tp57577_TGAC_v2_gene7521, Tp57577_TGAC_v2_gene39797, Tp57577_TGAC_v2_gene37616, Tp57577_TGAC_v2_gene39757, Tp57577_TGAC_v2_gene33530, Tp57577_TGAC_v2_gene31052, Tp57577_TGAC_v2_gene32319, Tp57577_TGAC_v2_gene30389, Tp57577_TGAC_v2_gene4835, Tp57577_TGAC_v2_gene11257, Tp57577_TGAC_v2_gene7002, Tp57577_TGAC_v2_gene29272, Tp57577_TGAC_v2_gene7732, Tp57577_TGAC_v2_gene17216, Tp57577_TGAC_v2_gene7429, Tp57577_TGAC_v2_gene38252, Tp57577_TGAC_v2_gene1775, Tp57577_TGAC_v2_gene26849, Tp57577_TGAC_v2_gene24262,
Tp57577_TGAC_v2_gene25601, Tp57577_TGAC_v2_gene15955, Tp57577_TGAC_v2_gene11075, Tp57577_TGAC_v2_gene10596, Tp57577_TGAC_v2_gene11806, Tp57577_TGAC_v2_gene9224, Tp57577_TGAC_v2_gene6524, Tp57577_TGAC_v2_gene15914, Tp57577_TGAC_v2_gene36213, Tp57577_TGAC_v2_gene15433, Tp57577_TGAC_v2_gene14341, Tp57577_TGAC_v2_gene11105, Tp57577_TGAC_v2_gene11086, Tp57577_TGAC_v2_gene26136, Tp57577_TGAC_v2_gene1637, Tp57577_TGAC_v2_gene17598, Tp57577_TGAC_v2_gene22508, Tp57577_TGAC_v2_gene31209, Tp57577_TGAC_v2_gene38542, Tp57577_TGAC_v2_gene15069, Tp57577_TGAC_v2_gene11511, Tp57577_TGAC_v2_gene40013, Tp57577_TGAC_v2_gene9096, Tp57577_TGAC_v2_gene17089, Tp57577_TGAC_v2_gene40807,
Tp57577_TGAC_v2_gene33889, Tp57577_TGAC_v2_gene10268, Tp57577_TGAC_v2_gene7344, Tp57577_TGAC_v2_gene5547, Tp57577_TGAC_v2_gene37480, Tp57577_TGAC_v2_gene37066, Tp57577_TGAC_v2_gene39181, Tp57577_TGAC_v2_gene7262, Tp57577_TGAC_v2_gene1512, Tp57577_TGAC_v2_gene23722, Tp57577_TGAC_v2_gene27316, Tp57577_TGAC_v2_gene40099, Tp57577_TGAC_v2_gene7664, Tp57577_TGAC_v2_gene12006, Tp57577_TGAC_v2_gene24502, Tp57577_TGAC_v2_gene35913, Tp57577_TGAC_v2_gene17880, Tp57577_TGAC_v2_gene30692, Tp57577_TGAC_v2_gene20798, Tp57577_TGAC_v2_gene13861, Tp57577_TGAC_v2_gene10807, Tp57577_TGAC_v2_gene38907, Tp57577_TGAC_v2_gene3900, Tp57577_TGAC_v2_gene11276, Tp57577_TGAC_v2_gene7170,
Tp57577_TGAC_v2_gene3667, Tp57577_TGAC_v2_gene9196, Tp57577_TGAC_v2_gene23120, Tp57577_TGAC_v2_gene10546, Tp57577_TGAC_v2_gene15993, Tp57577_TGAC_v2_gene32640, Tp57577_TGAC_v2_gene11535, Tp57577_TGAC_v2_gene1470, Tp57577_TGAC_v2_gene37706, Tp57577_TGAC_v2_gene283, Tp57577_TGAC_v2_gene30586, Tp57577_TGAC_v2_gene9227, Tp57577_TGAC_v2_gene15225, Tp57577_TGAC_v2_gene38574, Tp57577_TGAC_v2_gene27326, Tp57577_TGAC_v2_gene8141, Tp57577_TGAC_v2_gene16194, Tp57577_TGAC_v2_gene34531, Tp57577_TGAC_v2_gene12439, Tp57577_TGAC_v2_gene464, Tp57577_TGAC_v2_gene10605, Tp57577_TGAC_v2_gene28605, Tp57577_TGAC_v2_gene20199, Tp57577_TGAC_v2_gene39101, Tp57577_TGAC_v2_gene4891,
Tp57577_TGAC_v2_gene18062, Tp57577_TGAC_v2_gene29591, Tp57577_TGAC_v2_gene2251, Tp57577_TGAC_v2_gene37188, Tp57577_TGAC_v2_gene4521, Tp57577_TGAC_v2_gene4262, Tp57577_TGAC_v2_gene18625, Tp57577_TGAC_v2_gene20976, Tp57577_TGAC_v2_gene31841, Tp57577_TGAC_v2_gene14723, Tp57577_TGAC_v2_gene29465, Tp57577_TGAC_v2_gene13817, Tp57577_TGAC_v2_gene2946, Tp57577_TGAC_v2_gene26059, Tp57577_TGAC_v2_gene3847, Tp57577_TGAC_v2_gene26991, Tp57577_TGAC_v2_gene40681, Tp57577_TGAC_v2_gene35810, Tp57577_TGAC_v2_gene9534, Tp57577_TGAC_v2_gene34179, Tp57577_TGAC_v2_gene6789, Tp57577_TGAC_v2_gene23521, Tp57577_TGAC_v2_gene12120, Tp57577_TGAC_v2_gene20984, Tp57577_TGAC_v2_gene36031,
Tp57577_TGAC_v2_gene9679, Tp57577_TGAC_v2_gene26177, Tp57577_TGAC_v2_gene34525, Tp57577_TGAC_v2_gene29448, Tp57577_TGAC_v2_gene39217, Tp57577_TGAC_v2_gene31525, Tp57577_TGAC_v2_gene32949, Tp57577_TGAC_v2_gene20293, Tp57577_TGAC_v2_gene1250, Tp57577_TGAC_v2_gene13106, Tp57577_TGAC_v2_gene6192, Tp57577_TGAC_v2_gene1526, Tp57577_TGAC_v2_gene1794, Tp57577_TGAC_v2_gene5496, Tp57577_TGAC_v2_gene840, Tp57577_TGAC_v2_gene20256, Tp57577_TGAC_v2_gene7967, Tp57577_TGAC_v2_gene4082, Tp57577_TGAC_v2_gene3582, Tp57577_TGAC_v2_gene11000, Tp57577_TGAC_v2_gene650, Tp57577_TGAC_v2_gene10111, Tp57577_TGAC_v2_gene13028, Tp57577_TGAC_v2_gene7434, Tp57577_TGAC_v2_gene19242,
Tp57577_TGAC_v2_gene22048, Tp57577_TGAC_v2_gene15879, Tp57577_TGAC_v2_gene32419, Tp57577_TGAC_v2_gene11238, Tp57577_TGAC_v2_gene6486, Tp57577_TGAC_v2_gene10273, Tp57577_TGAC_v2_gene28886, Tp57577_TGAC_v2_gene4877, Tp57577_TGAC_v2_gene36736, Tp57577_TGAC_v2_gene7716, Tp57577_TGAC_v2_gene20070, Tp57577_TGAC_v2_gene4245, Tp57577_TGAC_v2_gene665, Tp57577_TGAC_v2_gene12878, Tp57577_TGAC_v2_gene31534, Tp57577_TGAC_v2_gene4278, Tp57577_TGAC_v2_gene2496, Tp57577_TGAC_v2_gene39539, Tp57577_TGAC_v2_gene25008, Tp57577_TGAC_v2_gene37855, Tp57577_TGAC_v2_gene9168, Tp57577_TGAC_v2_gene35431, Tp57577_TGAC_v2_gene18218, Tp57577_TGAC_v2_gene8145, Tp57577_TGAC_v2_gene34552,
Tp57577_TGAC_v2_gene35328, Tp57577_TGAC_v2_gene12461, Tp57577_TGAC_v2_gene20804, Tp57577_TGAC_v2_gene28574, Tp57577_TGAC_v2_gene22418, Tp57577_TGAC_v2_gene12181, Tp57577_TGAC_v2_gene18983, Tp57577_TGAC_v2_gene15859, Tp57577_TGAC_v2_gene37871, Tp57577_TGAC_v2_gene29996, Tp57577_TGAC_v2_gene2000, Tp57577_TGAC_v2_gene24622, Tp57577_TGAC_v2_gene37390, Tp57577_TGAC_v2_gene10614, Tp57577_TGAC_v2_gene2495, Tp57577_TGAC_v2_gene36469, Tp57577_TGAC_v2_gene16388, Tp57577_TGAC_v2_gene13965, Tp57577_TGAC_v2_gene29559, Tp57577_TGAC_v2_gene4994, Tp57577_TGAC_v2_gene24398, Tp57577_TGAC_v2_gene1938, Tp57577_TGAC_v2_gene33006, Tp57577_TGAC_v2_gene3856, Tp57577_TGAC_v2_gene27684,
Tp57577_TGAC_v2_gene899, Tp57577_TGAC_v2_gene122, Tp57577_TGAC_v2_gene15829, Tp57577_TGAC_v2_gene30773, Tp57577_TGAC_v2_gene11974, Tp57577_TGAC_v2_gene16877, Tp57577_TGAC_v2_gene6769, Tp57577_TGAC_v2_gene19552, Tp57577_TGAC_v2_gene13299, Tp57577_TGAC_v2_gene22739, Tp57577_TGAC_v2_gene8965, Tp57577_TGAC_v2_gene39339, Tp57577_TGAC_v2_gene17521, Tp57577_TGAC_v2_gene28533, Tp57577_TGAC_v2_gene18810, Tp57577_TGAC_v2_gene8797, Tp57577_TGAC_v2_gene19969, Tp57577_TGAC_v2_gene128, Tp57577_TGAC_v2_gene9584, Tp57577_TGAC_v2_gene5273, Tp57577_TGAC_v2_gene29096, Tp57577_TGAC_v2_gene38578, Tp57577_TGAC_v2_gene29158, Tp57577_TGAC_v2_gene6539, Tp57577_TGAC_v2_gene24163,
Tp57577_TGAC_v2_gene9616, Tp57577_TGAC_v2_gene20059, Tp57577_TGAC_v2_gene17535, Tp57577_TGAC_v2_gene15409, Tp57577_TGAC_v2_gene39865, Tp57577_TGAC_v2_gene39232, Tp57577_TGAC_v2_gene22106, Tp57577_TGAC_v2_gene1336, Tp57577_TGAC_v2_gene24464, Tp57577_TGAC_v2_gene38229, Tp57577_TGAC_v2_gene1871, Tp57577_TGAC_v2_gene18697, Tp57577_TGAC_v2_gene13463, Tp57577_TGAC_v2_gene14847, Tp57577_TGAC_v2_gene14111, Tp57577_TGAC_v2_gene16026, Tp57577_TGAC_v2_gene30408, Tp57577_TGAC_v2_gene10867, Tp57577_TGAC_v2_gene31819, Tp57577_TGAC_v2_gene1366, Tp57577_TGAC_v2_gene36978, Tp57577_TGAC_v2_gene38459, Tp57577_TGAC_v2_gene36518, Tp57577_TGAC_v2_gene3658, Tp57577_TGAC_v2_gene8250,
Tp57577_TGAC_v2_gene15140, Tp57577_TGAC_v2_gene12942, Tp57577_TGAC_v2_gene38335, Tp57577_TGAC_v2_gene9432, Tp57577_TGAC_v2_gene31449, Tp57577_TGAC_v2_gene15568, Tp57577_TGAC_v2_gene16636, Tp57577_TGAC_v2_gene22568, Tp57577_TGAC_v2_gene6562, Tp57577_TGAC_v2_gene19076, Tp57577_TGAC_v2_gene24524, Tp57577_TGAC_v2_gene11473, Tp57577_TGAC_v2_gene69, Tp57577_TGAC_v2_gene17398, Tp57577_TGAC_v2_gene14107, Tp57577_TGAC_v2_gene35817, Tp57577_TGAC_v2_gene38466, Tp57577_TGAC_v2_gene13067, Tp57577_TGAC_v2_gene12436, Tp57577_TGAC_v2_gene17770, Tp57577_TGAC_v2_gene32309, Tp57577_TGAC_v2_gene25375, Tp57577_TGAC_v2_gene11162, Tp57577_TGAC_v2_gene8971, Tp57577_TGAC_v2_gene23757,
Tp57577_TGAC_v2_gene29940, Tp57577_TGAC_v2_gene13436, Tp57577_TGAC_v2_gene21382, Tp57577_TGAC_v2_gene1779, Tp57577_TGAC_v2_gene13627, Tp57577_TGAC_v2_gene36471, Tp57577_TGAC_v2_gene31372, Tp57577_TGAC_v2_gene38189, Tp57577_TGAC_v2_gene34783, Tp57577_TGAC_v2_gene35944, Tp57577_TGAC_v2_gene31021, Tp57577_TGAC_v2_gene9652, Tp57577_TGAC_v2_gene34037, Tp57577_TGAC_v2_gene22835, Tp57577_TGAC_v2_gene25509, Tp57577_TGAC_v2_gene21122, Tp57577_TGAC_v2_gene23838, Tp57577_TGAC_v2_gene36740, Tp57577_TGAC_v2_gene30505, Tp57577_TGAC_v2_gene36697, Tp57577_TGAC_v2_gene29017, Tp57577_TGAC_v2_gene37737, Tp57577_TGAC_v2_gene22202, Tp57577_TGAC_v2_gene1676, Tp57577_TGAC_v2_gene12741,
Tp57577_TGAC_v2_gene8563, Tp57577_TGAC_v2_gene6463, Tp57577_TGAC_v2_gene28128, Tp57577_TGAC_v2_gene16028, Tp57577_TGAC_v2_gene22826, Tp57577_TGAC_v2_gene38307, Tp57577_TGAC_v2_gene18826, Tp57577_TGAC_v2_gene18551, Tp57577_TGAC_v2_gene31939, Tp57577_TGAC_v2_gene12722, Tp57577_TGAC_v2_gene36436, Tp57577_TGAC_v2_gene16612, Tp57577_TGAC_v2_gene10390, Tp57577_TGAC_v2_gene8478, Tp57577_TGAC_v2_gene37892, Tp57577_TGAC_v2_gene10862, Tp57577_TGAC_v2_gene17030, Tp57577_TGAC_v2_gene29895, Tp57577_TGAC_v2_gene40246, Tp57577_TGAC_v2_gene4345, Tp57577_TGAC_v2_gene13682, Tp57577_TGAC_v2_gene31727, Tp57577_TGAC_v2_gene36488, Tp57577_TGAC_v2_gene29897, Tp57577_TGAC_v2_gene32933,
Tp57577_TGAC_v2_gene22918, Tp57577_TGAC_v2_gene17000, Tp57577_TGAC_v2_gene17634, Tp57577_TGAC_v2_gene7071, Tp57577_TGAC_v2_gene18328, Tp57577_TGAC_v2_gene249, Tp57577_TGAC_v2_gene187, Tp57577_TGAC_v2_gene6866, Tp57577_TGAC_v2_gene3017, Tp57577_TGAC_v2_gene19501, Tp57577_TGAC_v2_gene21101, Tp57577_TGAC_v2_gene13847, Tp57577_TGAC_v2_gene16416, Tp57577_TGAC_v2_gene22016, Tp57577_TGAC_v2_gene20746, Tp57577_TGAC_v2_gene3826, Tp57577_TGAC_v2_gene10661, Tp57577_TGAC_v2_gene10907, Tp57577_TGAC_v2_gene1545, Tp57577_TGAC_v2_gene1662, Tp57577_TGAC_v2_gene33405, Tp57577_TGAC_v2_gene39370, Tp57577_TGAC_v2_gene24341, Tp57577_TGAC_v2_gene716, Tp57577_TGAC_v2_gene28013,
Tp57577_TGAC_v2_gene12597, Tp57577_TGAC_v2_gene5396, Tp57577_TGAC_v2_gene26926, Tp57577_TGAC_v2_gene5634, Tp57577_TGAC_v2_gene9051, Tp57577_TGAC_v2_gene38014, Tp57577_TGAC_v2_gene21177, Tp57577_TGAC_v2_gene23226, Tp57577_TGAC_v2_gene7341, Tp57577_TGAC_v2_gene35067, Tp57577_TGAC_v2_gene28621, Tp57577_TGAC_v2_gene25672, Tp57577_TGAC_v2_gene35729, Tp57577_TGAC_v2_gene23354, Tp57577_TGAC_v2_gene36208, Tp57577_TGAC_v2_gene6594, Tp57577_TGAC_v2_gene9702, Tp57577_TGAC_v2_gene14114, Tp57577_TGAC_v2_gene9353, Tp57577_TGAC_v2_gene38413, Tp57577_TGAC_v2_gene32486, Tp57577_TGAC_v2_gene27268, Tp57577_TGAC_v2_gene5784, Tp57577_TGAC_v2_gene27171, Tp57577_TGAC_v2_gene31893,
Tp57577_TGAC_v2_gene29085, Tp57577_TGAC_v2_gene20409, Tp57577_TGAC_v2_gene10637, Tp57577_TGAC_v2_gene1506, Tp57577_TGAC_v2_gene25994, Tp57577_TGAC_v2_gene1952, Tp57577_TGAC_v2_gene38651, Tp57577_TGAC_v2_gene14528, Tp57577_TGAC_v2_gene28885, Tp57577_TGAC_v2_gene7350, Tp57577_TGAC_v2_gene7083, Tp57577_TGAC_v2_gene5711, Tp57577_TGAC_v2_gene13045, Tp57577_TGAC_v2_gene14488, Tp57577_TGAC_v2_gene23675, Tp57577_TGAC_v2_gene9356, Tp57577_TGAC_v2_gene29471, Tp57577_TGAC_v2_gene7926, Tp57577_TGAC_v2_gene30629, Tp57577_TGAC_v2_gene17092, Tp57577_TGAC_v2_gene18255, Tp57577_TGAC_v2_gene10917, Tp57577_TGAC_v2_gene24190, Tp57577_TGAC_v2_gene28407, Tp57577_TGAC_v2_gene17577,
Tp57577_TGAC_v2_gene18817, Tp57577_TGAC_v2_gene624, Tp57577_TGAC_v2_gene18847, Tp57577_TGAC_v2_gene3881, Tp57577_TGAC_v2_gene33302, Tp57577_TGAC_v2_gene5906, Tp57577_TGAC_v2_gene21730, Tp57577_TGAC_v2_gene19348, Tp57577_TGAC_v2_gene34395, Tp57577_TGAC_v2_gene18309, Tp57577_TGAC_v2_gene25396, Tp57577_TGAC_v2_gene14234, Tp57577_TGAC_v2_gene38871, Tp57577_TGAC_v2_gene24173, Tp57577_TGAC_v2_gene38769, Tp57577_TGAC_v2_gene37090, Tp57577_TGAC_v2_gene20291, Tp57577_TGAC_v2_gene21092, Tp57577_TGAC_v2_gene33982, Tp57577_TGAC_v2_gene5302, Tp57577_TGAC_v2_gene6373, Tp57577_TGAC_v2_gene22145, Tp57577_TGAC_v2_gene2351, Tp57577_TGAC_v2_gene3821, Tp57577_TGAC_v2_gene27896,
Tp57577_TGAC_v2_gene30011, Tp57577_TGAC_v2_gene31303, Tp57577_TGAC_v2_gene29709, Tp57577_TGAC_v2_gene36692, Tp57577_TGAC_v2_gene40060, Tp57577_TGAC_v2_gene40759, Tp57577_TGAC_v2_gene2199, Tp57577_TGAC_v2_gene28799, Tp57577_TGAC_v2_gene3260, Tp57577_TGAC_v2_gene15802, Tp57577_TGAC_v2_gene34075, Tp57577_TGAC_v2_gene36766, Tp57577_TGAC_v2_gene27834, Tp57577_TGAC_v2_gene28684, Tp57577_TGAC_v2_gene1334, Tp57577_TGAC_v2_gene6521, Tp57577_TGAC_v2_gene13257, Tp57577_TGAC_v2_gene13560, Tp57577_TGAC_v2_gene34433, Tp57577_TGAC_v2_gene6466, Tp57577_TGAC_v2_gene18450, Tp57577_TGAC_v2_gene6640, Tp57577_TGAC_v2_gene30731, Tp57577_TGAC_v2_gene6999, Tp57577_TGAC_v2_gene29615,
Tp57577_TGAC_v2_gene37939, Tp57577_TGAC_v2_gene27658, Tp57577_TGAC_v2_gene37759, Tp57577_TGAC_v2_gene40370, Tp57577_TGAC_v2_gene23758, Tp57577_TGAC_v2_gene10627, Tp57577_TGAC_v2_gene28606, Tp57577_TGAC_v2_gene13202, Tp57577_TGAC_v2_gene24406, Tp57577_TGAC_v2_gene26634, Tp57577_TGAC_v2_gene39494, Tp57577_TGAC_v2_gene27724, Tp57577_TGAC_v2_gene7552, Tp57577_TGAC_v2_gene6764, Tp57577_TGAC_v2_gene32346, Tp57577_TGAC_v2_gene24393, Tp57577_TGAC_v2_gene37970, Tp57577_TGAC_v2_gene7235, Tp57577_TGAC_v2_gene32069, Tp57577_TGAC_v2_gene38040, Tp57577_TGAC_v2_gene27648, Tp57577_TGAC_v2_gene28777, Tp57577_TGAC_v2_gene7992, Tp57577_TGAC_v2_gene13725, Tp57577_TGAC_v2_gene5922,
Tp57577_TGAC_v2_gene22768, Tp57577_TGAC_v2_gene2451, Tp57577_TGAC_v2_gene14023, Tp57577_TGAC_v2_gene1834, Tp57577_TGAC_v2_gene318, Tp57577_TGAC_v2_gene10172, Tp57577_TGAC_v2_gene29678, Tp57577_TGAC_v2_gene29089, Tp57577_TGAC_v2_gene5319, Tp57577_TGAC_v2_gene20867, Tp57577_TGAC_v2_gene5869, Tp57577_TGAC_v2_gene16495, Tp57577_TGAC_v2_gene13570, Tp57577_TGAC_v2_gene40409, Tp57577_TGAC_v2_gene33862, Tp57577_TGAC_v2_gene32200, Tp57577_TGAC_v2_gene6254, Tp57577_TGAC_v2_gene3613, Tp57577_TGAC_v2_gene26719, Tp57577_TGAC_v2_gene14133, Tp57577_TGAC_v2_gene13124, Tp57577_TGAC_v2_gene19951, Tp57577_TGAC_v2_gene26262, Tp57577_TGAC_v2_gene7835, Tp57577_TGAC_v2_gene21676,
Tp57577_TGAC_v2_gene39533, Tp57577_TGAC_v2_gene31096, Tp57577_TGAC_v2_gene8405, Tp57577_TGAC_v2_gene3329, Tp57577_TGAC_v2_gene26891, Tp57577_TGAC_v2_gene27759, Tp57577_TGAC_v2_gene18976, Tp57577_TGAC_v2_gene13926, Tp57577_TGAC_v2_gene15218, Tp57577_TGAC_v2_gene1876, Tp57577_TGAC_v2_gene30714, Tp57577_TGAC_v2_gene19829, Tp57577_TGAC_v2_gene17190, Tp57577_TGAC_v2_gene25489, Tp57577_TGAC_v2_gene33686, Tp57577_TGAC_v2_gene36602, Tp57577_TGAC_v2_gene3528, Tp57577_TGAC_v2_gene14736, Tp57577_TGAC_v2_gene38035, Tp57577_TGAC_v2_gene32956, Tp57577_TGAC_v2_gene10717, Tp57577_TGAC_v2_gene17340, Tp57577_TGAC_v2_gene1745, Tp57577_TGAC_v2_gene11864, Tp57577_TGAC_v2_gene2403,
Tp57577_TGAC_v2_gene14325, Tp57577_TGAC_v2_gene19798, Tp57577_TGAC_v2_gene13273, Tp57577_TGAC_v2_gene32348, Tp57577_TGAC_v2_gene17397, Tp57577_TGAC_v2_gene28917, Tp57577_TGAC_v2_gene9265, Tp57577_TGAC_v2_gene16906, Tp57577_TGAC_v2_gene25976, Tp57577_TGAC_v2_gene25150, Tp57577_TGAC_v2_gene3091, Tp57577_TGAC_v2_gene17689, Tp57577_TGAC_v2_gene38896, Tp57577_TGAC_v2_gene15661, Tp57577_TGAC_v2_gene27462, Tp57577_TGAC_v2_gene27725, Tp57577_TGAC_v2_gene1859, Tp57577_TGAC_v2_gene38828, Tp57577_TGAC_v2_gene7526, Tp57577_TGAC_v2_gene11084, Tp57577_TGAC_v2_gene17558, Tp57577_TGAC_v2_gene23555, Tp57577_TGAC_v2_gene34535, Tp57577_TGAC_v2_gene2642, Tp57577_TGAC_v2_gene38006,
Tp57577_TGAC_v2_gene6992, Tp57577_TGAC_v2_gene24355, Tp57577_TGAC_v2_gene34399, Tp57577_TGAC_v2_gene22243, Tp57577_TGAC_v2_gene26778, Tp57577_TGAC_v2_gene32653, Tp57577_TGAC_v2_gene27442, Tp57577_TGAC_v2_gene4687, Tp57577_TGAC_v2_gene22786, Tp57577_TGAC_v2_gene12452, Tp57577_TGAC_v2_gene35790, Tp57577_TGAC_v2_gene9739, Tp57577_TGAC_v2_gene10877, Tp57577_TGAC_v2_gene34336, Tp57577_TGAC_v2_gene29232, Tp57577_TGAC_v2_gene17400, Tp57577_TGAC_v2_gene18001, Tp57577_TGAC_v2_gene35426, Tp57577_TGAC_v2_gene25537, Tp57577_TGAC_v2_gene39136, Tp57577_TGAC_v2_gene38981, Tp57577_TGAC_v2_gene18963, Tp57577_TGAC_v2_gene26355, Tp57577_TGAC_v2_gene18304, Tp57577_TGAC_v2_gene29786,
Tp57577_TGAC_v2_gene28196, Tp57577_TGAC_v2_gene20049, Tp57577_TGAC_v2_gene1031, Tp57577_TGAC_v2_gene27956, Tp57577_TGAC_v2_gene21912, Tp57577_TGAC_v2_gene35700, Tp57577_TGAC_v2_gene8294, Tp57577_TGAC_v2_gene15876, Tp57577_TGAC_v2_gene7627, Tp57577_TGAC_v2_gene16602, Tp57577_TGAC_v2_gene14530, Tp57577_TGAC_v2_gene20058, Tp57577_TGAC_v2_gene4464, Tp57577_TGAC_v2_gene8491, Tp57577_TGAC_v2_gene27669, Tp57577_TGAC_v2_gene21919, Tp57577_TGAC_v2_gene21848, Tp57577_TGAC_v2_gene344, Tp57577_TGAC_v2_gene5112, Tp57577_TGAC_v2_gene28509, Tp57577_TGAC_v2_gene7440, Tp57577_TGAC_v2_gene2388, Tp57577_TGAC_v2_gene22322, Tp57577_TGAC_v2_gene18194, Tp57577_TGAC_v2_gene14319,
Tp57577_TGAC_v2_gene20208, Tp57577_TGAC_v2_gene11525, Tp57577_TGAC_v2_gene15132, Tp57577_TGAC_v2_gene38099, Tp57577_TGAC_v2_gene14751, Tp57577_TGAC_v2_gene4339, Tp57577_TGAC_v2_gene2711, Tp57577_TGAC_v2_gene9748, Tp57577_TGAC_v2_gene20156, Tp57577_TGAC_v2_gene40612, Tp57577_TGAC_v2_gene23543, Tp57577_TGAC_v2_gene3204, Tp57577_TGAC_v2_gene20577, Tp57577_TGAC_v2_gene20074, Tp57577_TGAC_v2_gene10029, Tp57577_TGAC_v2_gene17437, Tp57577_TGAC_v2_gene282, Tp57577_TGAC_v2_gene11752, Tp57577_TGAC_v2_gene28560, Tp57577_TGAC_v2_gene13411, Tp57577_TGAC_v2_gene19765, Tp57577_TGAC_v2_gene18599, Tp57577_TGAC_v2_gene37544, Tp57577_TGAC_v2_gene30485, Tp57577_TGAC_v2_gene9573,
Tp57577_TGAC_v2_gene6412, Tp57577_TGAC_v2_gene14988, Tp57577_TGAC_v2_gene17609, Tp57577_TGAC_v2_gene36694, Tp57577_TGAC_v2_gene7374, Tp57577_TGAC_v2_gene31030, Tp57577_TGAC_v2_gene4901, Tp57577_TGAC_v2_gene1341, Tp57577_TGAC_v2_gene25623, Tp57577_TGAC_v2_gene38494, Tp57577_TGAC_v2_gene13074, Tp57577_TGAC_v2_gene5011, Tp57577_TGAC_v2_gene9812, Tp57577_TGAC_v2_gene33362, Tp57577_TGAC_v2_gene14171, Tp57577_TGAC_v2_gene29931, Tp57577_TGAC_v2_gene3343, Tp57577_TGAC_v2_gene14118, Tp57577_TGAC_v2_gene7394, Tp57577_TGAC_v2_gene38003, Tp57577_TGAC_v2_gene33246, Tp57577_TGAC_v2_gene26510, Tp57577_TGAC_v2_gene11168, Tp57577_TGAC_v2_gene21390, Tp57577_TGAC_v2_gene7784,
Tp57577_TGAC_v2_gene22197, Tp57577_TGAC_v2_gene38248, Tp57577_TGAC_v2_gene34369, Tp57577_TGAC_v2_gene32583, Tp57577_TGAC_v2_gene2233, Tp57577_TGAC_v2_gene28130, Tp57577_TGAC_v2_gene637, Tp57577_TGAC_v2_gene25753, Tp57577_TGAC_v2_gene38825, Tp57577_TGAC_v2_gene2339, Tp57577_TGAC_v2_gene13339, Tp57577_TGAC_v2_gene10351, Tp57577_TGAC_v2_gene38342, Tp57577_TGAC_v2_gene30154, Tp57577_TGAC_v2_gene11866, Tp57577_TGAC_v2_gene18336, Tp57577_TGAC_v2_gene38628, Tp57577_TGAC_v2_gene5947, Tp57577_TGAC_v2_gene21161, Tp57577_TGAC_v2_gene4907, Tp57577_TGAC_v2_gene9829, Tp57577_TGAC_v2_gene26492, Tp57577_TGAC_v2_gene6793, Tp57577_TGAC_v2_gene30798, Tp57577_TGAC_v2_gene25383,
Tp57577_TGAC_v2_gene40033, Tp57577_TGAC_v2_gene11100, Tp57577_TGAC_v2_gene30732, Tp57577_TGAC_v2_gene23670, Tp57577_TGAC_v2_gene6150, Tp57577_TGAC_v2_gene6875, Tp57577_TGAC_v2_gene3012, Tp57577_TGAC_v2_gene5202, Tp57577_TGAC_v2_gene32705, Tp57577_TGAC_v2_gene29642, Tp57577_TGAC_v2_gene1275, Tp57577_TGAC_v2_gene14339, Tp57577_TGAC_v2_gene6207, Tp57577_TGAC_v2_gene29004, Tp57577_TGAC_v2_gene35991, Tp57577_TGAC_v2_gene1248, Tp57577_TGAC_v2_gene6778, Tp57577_TGAC_v2_gene39057, Tp57577_TGAC_v2_gene20668, Tp57577_TGAC_v2_gene27620, Tp57577_TGAC_v2_gene39770, Tp57577_TGAC_v2_gene6973, Tp57577_TGAC_v2_gene16641, Tp57577_TGAC_v2_gene23508, Tp57577_TGAC_v2_gene4850,
Tp57577_TGAC_v2_gene20536, Tp57577_TGAC_v2_gene34281, Tp57577_TGAC_v2_gene17527, Tp57577_TGAC_v2_gene38962, Tp57577_TGAC_v2_gene28556, Tp57577_TGAC_v2_gene30452, Tp57577_TGAC_v2_gene20964, Tp57577_TGAC_v2_gene30255, Tp57577_TGAC_v2_gene3318, Tp57577_TGAC_v2_gene31571, Tp57577_TGAC_v2_gene9649, Tp57577_TGAC_v2_gene33629, Tp57577_TGAC_v2_gene3342, Tp57577_TGAC_v2_gene11728, Tp57577_TGAC_v2_gene23153, Tp57577_TGAC_v2_gene2634, Tp57577_TGAC_v2_gene23806, Tp57577_TGAC_v2_gene5209, Tp57577_TGAC_v2_gene33822, Tp57577_TGAC_v2_gene27093, Tp57577_TGAC_v2_gene30554, Tp57577_TGAC_v2_gene29604, Tp57577_TGAC_v2_gene28402, Tp57577_TGAC_v2_gene17566, Tp57577_TGAC_v2_gene21303,
Tp57577_TGAC_v2_gene18593, Tp57577_TGAC_v2_gene38802, Tp57577_TGAC_v2_gene9565, Tp57577_TGAC_v2_gene2825, Tp57577_TGAC_v2_gene14735, Tp57577_TGAC_v2_gene36077, Tp57577_TGAC_v2_gene8472, Tp57577_TGAC_v2_gene33328, Tp57577_TGAC_v2_gene34787, Tp57577_TGAC_v2_gene18485, Tp57577_TGAC_v2_gene17779, Tp57577_TGAC_v2_gene2038, Tp57577_TGAC_v2_gene32038, Tp57577_TGAC_v2_gene9703, Tp57577_TGAC_v2_gene12372, Tp57577_TGAC_v2_gene31120, Tp57577_TGAC_v2_gene28222, Tp57577_TGAC_v2_gene35164, Tp57577_TGAC_v2_gene15885, Tp57577_TGAC_v2_gene13988, Tp57577_TGAC_v2_gene37604, Tp57577_TGAC_v2_gene19082, Tp57577_TGAC_v2_gene6161, Tp57577_TGAC_v2_gene40297, Tp57577_TGAC_v2_gene2756,
Tp57577_TGAC_v2_gene5983, Tp57577_TGAC_v2_gene13249, Tp57577_TGAC_v2_gene2647, Tp57577_TGAC_v2_gene3634, Tp57577_TGAC_v2_gene30331, Tp57577_TGAC_v2_gene28936, Tp57577_TGAC_v2_gene30356, Tp57577_TGAC_v2_gene29590, Tp57577_TGAC_v2_gene22834, Tp57577_TGAC_v2_gene39205, Tp57577_TGAC_v2_gene30842, Tp57577_TGAC_v2_gene1079, Tp57577_TGAC_v2_gene14862, Tp57577_TGAC_v2_gene39712, Tp57577_TGAC_v2_gene28636, Tp57577_TGAC_v2_gene18515, Tp57577_TGAC_v2_gene32478, Tp57577_TGAC_v2_gene9049, Tp57577_TGAC_v2_gene26692, Tp57577_TGAC_v2_gene12755, Tp57577_TGAC_v2_gene12875, Tp57577_TGAC_v2_gene2874, Tp57577_TGAC_v2_gene3255, Tp57577_TGAC_v2_gene34911, Tp57577_TGAC_v2_gene27829,
Tp57577_TGAC_v2_gene15129, Tp57577_TGAC_v2_gene22093, Tp57577_TGAC_v2_gene25435, Tp57577_TGAC_v2_gene23126, Tp57577_TGAC_v2_gene16532, Tp57577_TGAC_v2_gene37791, Tp57577_TGAC_v2_gene34495, Tp57577_TGAC_v2_gene1003, Tp57577_TGAC_v2_gene28514, Tp57577_TGAC_v2_gene36561, Tp57577_TGAC_v2_gene27507, Tp57577_TGAC_v2_gene26211, Tp57577_TGAC_v2_gene30913, Tp57577_TGAC_v2_gene6368, Tp57577_TGAC_v2_gene1273, Tp57577_TGAC_v2_gene28829, Tp57577_TGAC_v2_gene17972, Tp57577_TGAC_v2_gene16523, Tp57577_TGAC_v2_gene9900, Tp57577_TGAC_v2_gene7484, Tp57577_TGAC_v2_gene22728, Tp57577_TGAC_v2_gene32592, Tp57577_TGAC_v2_gene15630, Tp57577_TGAC_v2_gene29461, Tp57577_TGAC_v2_gene13427,
Tp57577_TGAC_v2_gene18467, Tp57577_TGAC_v2_gene31358, Tp57577_TGAC_v2_gene8710, Tp57577_TGAC_v2_gene29396, Tp57577_TGAC_v2_gene7131, Tp57577_TGAC_v2_gene34487, Tp57577_TGAC_v2_gene12905, Tp57577_TGAC_v2_gene17210, Tp57577_TGAC_v2_gene13823, Tp57577_TGAC_v2_gene24328, Tp57577_TGAC_v2_gene40823, Tp57577_TGAC_v2_gene37810, Tp57577_TGAC_v2_gene3704, Tp57577_TGAC_v2_gene9264, Tp57577_TGAC_v2_gene31769, Tp57577_TGAC_v2_gene12046, Tp57577_TGAC_v2_gene29449, Tp57577_TGAC_v2_gene33094, Tp57577_TGAC_v2_gene26608, Tp57577_TGAC_v2_gene13971, Tp57577_TGAC_v2_gene2295, Tp57577_TGAC_v2_gene23601, Tp57577_TGAC_v2_gene17445, Tp57577_TGAC_v2_gene25985, Tp57577_TGAC_v2_gene12273,
Tp57577_TGAC_v2_gene30747, Tp57577_TGAC_v2_gene38745, Tp57577_TGAC_v2_gene6391, Tp57577_TGAC_v2_gene39776, Tp57577_TGAC_v2_gene38166, Tp57577_TGAC_v2_gene36468, Tp57577_TGAC_v2_gene10800, Tp57577_TGAC_v2_gene528, Tp57577_TGAC_v2_gene7492, Tp57577_TGAC_v2_gene32537, Tp57577_TGAC_v2_gene2597, Tp57577_TGAC_v2_gene14994, Tp57577_TGAC_v2_gene39901, Tp57577_TGAC_v2_gene3397, Tp57577_TGAC_v2_gene5827, Tp57577_TGAC_v2_gene709, Tp57577_TGAC_v2_gene33384, Tp57577_TGAC_v2_gene5424, Tp57577_TGAC_v2_gene3113, Tp57577_TGAC_v2_gene15123, Tp57577_TGAC_v2_gene8849, Tp57577_TGAC_v2_gene273, Tp57577_TGAC_v2_gene37168, Tp57577_TGAC_v2_gene941, Tp57577_TGAC_v2_gene23177,
Tp57577_TGAC_v2_gene35524, Tp57577_TGAC_v2_gene25252, Tp57577_TGAC_v2_gene2738, Tp57577_TGAC_v2_gene11061, Tp57577_TGAC_v2_gene13968, Tp57577_TGAC_v2_gene18904, Tp57577_TGAC_v2_gene38028, Tp57577_TGAC_v2_gene11057, Tp57577_TGAC_v2_gene40209, Tp57577_TGAC_v2_gene2754, Tp57577_TGAC_v2_gene33430, Tp57577_TGAC_v2_gene28477, Tp57577_TGAC_v2_gene35938, Tp57577_TGAC_v2_gene22569, Tp57577_TGAC_v2_gene15122, Tp57577_TGAC_v2_gene8724, Tp57577_TGAC_v2_gene13475, Tp57577_TGAC_v2_gene28689, Tp57577_TGAC_v2_gene15759, Tp57577_TGAC_v2_gene39802, Tp57577_TGAC_v2_gene7105, Tp57577_TGAC_v2_gene4004, Tp57577_TGAC_v2_gene1544, Tp57577_TGAC_v2_gene18521, Tp57577_TGAC_v2_gene26494,
Tp57577_TGAC_v2_gene7753, Tp57577_TGAC_v2_gene36473, Tp57577_TGAC_v2_gene38682, Tp57577_TGAC_v2_gene31635, Tp57577_TGAC_v2_gene8624, Tp57577_TGAC_v2_gene29389, Tp57577_TGAC_v2_gene20479, Tp57577_TGAC_v2_gene2892, Tp57577_TGAC_v2_gene33348, Tp57577_TGAC_v2_gene1346, Tp57577_TGAC_v2_gene7853, Tp57577_TGAC_v2_gene8170, Tp57577_TGAC_v2_gene35006, Tp57577_TGAC_v2_gene35204, Tp57577_TGAC_v2_gene35167, Tp57577_TGAC_v2_gene34480, Tp57577_TGAC_v2_gene39298, Tp57577_TGAC_v2_gene5129, Tp57577_TGAC_v2_gene37952, Tp57577_TGAC_v2_gene31540, Tp57577_TGAC_v2_gene37842, Tp57577_TGAC_v2_gene2947, Tp57577_TGAC_v2_gene32737, Tp57577_TGAC_v2_gene33764, Tp57577_TGAC_v2_gene26230,
Tp57577_TGAC_v2_gene18889, Tp57577_TGAC_v2_gene36589, Tp57577_TGAC_v2_gene26727, Tp57577_TGAC_v2_gene22513, Tp57577_TGAC_v2_gene33796, Tp57577_TGAC_v2_gene31751, Tp57577_TGAC_v2_gene38734, Tp57577_TGAC_v2_gene3769, Tp57577_TGAC_v2_gene8644, Tp57577_TGAC_v2_gene33819, Tp57577_TGAC_v2_gene13516, Tp57577_TGAC_v2_gene19923, Tp57577_TGAC_v2_gene22469, Tp57577_TGAC_v2_gene5110, Tp57577_TGAC_v2_gene36076, Tp57577_TGAC_v2_gene36085, Tp57577_TGAC_v2_gene7243, Tp57577_TGAC_v2_gene9682, Tp57577_TGAC_v2_gene39323, Tp57577_TGAC_v2_gene3971, Tp57577_TGAC_v2_gene13495, Tp57577_TGAC_v2_gene37868, Tp57577_TGAC_v2_gene28673, Tp57577_TGAC_v2_gene14588, Tp57577_TGAC_v2_gene1992,
Tp57577_TGAC_v2_gene20456, Tp57577_TGAC_v2_gene497, Tp57577_TGAC_v2_gene40461, Tp57577_TGAC_v2_gene110, Tp57577_TGAC_v2_gene34251, Tp57577_TGAC_v2_gene21469, Tp57577_TGAC_v2_gene34293, Tp57577_TGAC_v2_gene20916, Tp57577_TGAC_v2_gene17901, Tp57577_TGAC_v2_gene29506, Tp57577_TGAC_v2_gene4848, Tp57577_TGAC_v2_gene11501, Tp57577_TGAC_v2_gene34465, Tp57577_TGAC_v2_gene20476, Tp57577_TGAC_v2_gene40269, Tp57577_TGAC_v2_gene8891, Tp57577_TGAC_v2_gene34628, Tp57577_TGAC_v2_gene13749, Tp57577_TGAC_v2_gene25274, Tp57577_TGAC_v2_gene12947, Tp57577_TGAC_v2_gene24679, Tp57577_TGAC_v2_gene5420, Tp57577_TGAC_v2_gene7812, Tp57577_TGAC_v2_gene39397, Tp57577_TGAC_v2_gene25266
